Organism: Avicennia marina
Source: MapMan bin assignment (PLAZA 5.0)

Subgroup 1 (9):
MSTRG.10692 MSTRG.13437 MSTRG.19646 MSTRG.2326 MSTRG.26279 MSTRG.6134 MSTRG.7246 MSTRG.731 MSTRG.7771

Regulatory hypusination (2):
MSTRG.19533, MSTRG.3646

MapMan bin: Protein biosynthesis > translation elongation > eEF5 poly-P/G elongation factor activity
Identifier: 17.5.3
Parent bin: Protein biosynthesis > translation elongation
Child terms with annotated genes: Protein biosynthesis > translation elongation > eEF5 poly-P/G elongation factor activity > poly-P/G elongation factor (eEF5/eIF5A) (9); Protein biosynthesis > translation elongation > eEF5 poly-P/G elongation factor activity > regulatory eEF5 hypusination (2)
